A KEGG organism pathway
Organism: Streptomyces cadmiisoli (Prokaryotes > Bacteria > Actinomycetota > Streptomyces)
The steps and any description are KEGG's general ones. This genome's genes are matched to them by orthology.

## Reactions
* Decaprenol phosphate + UDP-N-acetyl-D-glucosamine => GlcNAc-pyrophosphoryldecaprenol. UDP-N-acetyl-D-glucosamine + Decaprenol phosphate <=> UMP + GlcNAc-pyrophosphoryldecaprenol (R12075, EC 2.7.8.35). Catalysed by UDP-GlcNAc:undecaprenyl-phosphate/decaprenyl-phosphate GlcNAc-1-phosphate transferase: DN051_13385, DN051_19040.

## Other genes on the map
* DN051_26285: DUF3367 domain-containing protein [K16648; EC 2.4.2.-]

Name of this pathway: Arabinogalactan biosynthesis - Mycobacterium - Streptomyces cadmiisoli
KEGG pathway scad00572
Class: Metabolism > Glycan biosynthesis and metabolism

Just like lipoarabinomannan (map00571), arabinogalactan (AG) is a major heteropolysaccharide found on the mycobacterium cell wall. AG consists of a linear galactan chain of galactofuranosyl (Galf) residues covalently connected to peptidoglycan (PG), with branches of three similar arabinan chains comprising arabinofuranosyl (Araf) residues. The non-reducing ends of arabinans are often covalently attached to the long fatty acids of mycolic acids. Thus, the covalently linked network of PG and mycolylated AG, termed the mycolyl-arabinogalactan-peptidoglycan (mAGP) complex, forms an exceptionally robust cell wall and provides a permeability barrier to antibiotics.
